One subsystem of KBase model GCF_000211855.2, a genome-scale metabolic model of Lacinutrix sp. 5H-3-7-4: 3 reactions and 6 genes.
The model file names no subsystems; reactions are grouped by the subsystem or pathway that their identifiers have in BiGG, VMH, KEGG or MetaCyc, so a group may be only a fragment of its pathway.

1. Biotin synthase, EC 2.8.1.6
   S-Adenosyl-L-methionine + S + Dethiobiotin => L-Methionine + H+ + BIOT + 5'-Deoxyadenosine  (cytosol)
   Genes: LACAL_RS04270

2. thiazole phosphate synthesis
   ATP + L-Tyrosine + L-Cysteine + 1-deoxy-D-xylulose5-phosphate => H2O + CO2 + PPi + AMP + L-Alanine + 2 H+ + 4-Methyl-5--2-phosphoethyl-thiazole + 4-Hydroxy-benzylalcohol  (cytosol)
   Genes: LACAL_RS08235 and LACAL_RS14155 and LACAL_RS13705 and LACAL_RS08225 and LACAL_RS13810

3. S-adenosylmethione:2-demethylmenaquinone methyltransferase
   S-Adenosyl-L-methionine + 2-Demethylmenaquinone 8 => S-Adenosyl-homocysteine + H+ + Menaquinone 8  (cytosol)

Genes: LACAL_RS04270, LACAL_RS08235, LACAL_RS14155, LACAL_RS13705, LACAL_RS08225, LACAL_RS13810

Subsystem: Cofactor and Prosthetic Group Biosynthesis